Citrate cycle (TCA cycle) - Candidatus Fluviicola riflensis
KEGG pathway flu00020
Organism: Candidatus Fluviicola riflensis (Prokaryotes > Bacteria > Bacteroidota > Fluviicola)
The steps and any description are KEGG's general ones. This genome's genes are matched to them by orthology.
Class: Metabolism > Carbohydrate metabolism

The citrate cycle (TCA cycle, Krebs cycle) is an important aerobic pathway for the final steps of the oxidation of carbohydrates and fatty acids. The cycle starts with acetyl-CoA, the activated form of acetate, derived from glycolysis and pyruvate oxidation for carbohydrates and from beta oxidation of fatty acids. The two-carbon acetyl group in acetyl-CoA is transferred to the four-carbon compound of oxaloacetate to form the six-carbon compound of citrate. In a series of reactions two carbons in citrate are oxidized to CO2 and the reaction pathway supplies NADH for use in the oxidative phosphorylation and other metabolic processes. The pathway also supplies important precursor metabolites including 2-oxoglutarate. At the end of the cycle the remaining four-carbon part is transformed back to oxaloacetate. According to the genome sequence data, many organisms seem to lack genes for the full cycle, but contain genes for specific segments.

[Citrate cycle (TCA cycle, Krebs cycle) (module M00009, complete in this genome)]
Step 1: Acetyl-CoA + Oxaloacetate <=> Citrate. Citrate + CoA <=> Acetyl-CoA + H2O + Oxaloacetate (R00351, EC 2.3.3.1). Catalysed by citrate synthase: CHH17_04985.
Step 2: Citrate <=> Isocitrate. Citrate <=> cis-Aconitate + H2O (R01325, EC 4.2.1.3). Catalysed by aconitate hydratase: CHH17_15500. Then: Isocitrate <=> cis-Aconitate + H2O (R01900, EC 4.2.1.3). Catalysed by aconitate hydratase: CHH17_15500. Alternatively: Citrate <=> Isocitrate (R01324, EC 4.2.1.3). Catalysed by aconitate hydratase: CHH17_15500.
Step 3: Isocitrate => 2-Oxoglutarate. Isocitrate + NADP+ <=> Oxalosuccinate + NADPH + H+ (R01899, EC 1.1.1.42). Catalysed by isocitrate dehydrogenase: CHH17_14040. Then: Oxalosuccinate <=> 2-Oxoglutarate + CO2 (R00268, EC 1.1.1.42). Catalysed by isocitrate dehydrogenase: CHH17_14040. Alternatively: Isocitrate + NADP+ <=> 2-Oxoglutarate + CO2 + NADPH + H+ (R00267, EC 1.1.1.42). Catalysed by isocitrate dehydrogenase: CHH17_14040.
Step 4: 2-Oxoglutarate + Enzyme N6-(lipoyl)lysine => [Dihydrolipoyllysine-residue succinyltransferase] S-succinyldihydrolipoyllysine. 2-Oxoglutarate + Thiamin diphosphate <=> 3-Carboxy-1-hydroxypropyl-ThPP + CO2 (R00621, EC 1.2.4.2). Catalysed by 2-oxoglutarate dehydrogenase E1 component: CHH17_17575. Then: 3-Carboxy-1-hydroxypropyl-ThPP + Enzyme N6-(lipoyl)lysine <=> [Dihydrolipoyllysine-residue succinyltransferase] S-succinyldihydrolipoyllysine + Thiamin diphosphate (R03316, EC 1.2.4.2). Catalysed by 2-oxoglutarate dehydrogenase E1 component: CHH17_17575. Alternatively: 2-Oxoglutarate + Enzyme N6-(lipoyl)lysine <=> [Dihydrolipoyllysine-residue succinyltransferase] S-succinyldihydrolipoyllysine + CO2 (R01700, EC 1.2.4.2). Catalysed by 2-oxoglutarate dehydrogenase E1 component: CHH17_17575.
Step 5: [Dihydrolipoyllysine-residue succinyltransferase] S-succinyldihydrolipoyllysine <=> Succinyl-CoA + Enzyme N6-(dihydrolipoyl)lysine. Succinyl-CoA + Enzyme N6-(dihydrolipoyl)lysine <=> CoA + [Dihydrolipoyllysine-residue succinyltransferase] S-succinyldihydrolipoyllysine (R02570, EC 2.3.1.61). Catalysed by 2-oxoglutarate dehydrogenase E2 component (dihydrolipoamide succinyltransferase): CHH17_04635, CHH17_17570.
Step 6: Enzyme N6-(dihydrolipoyl)lysine <=> Enzyme N6-(lipoyl)lysine. Enzyme N6-(dihydrolipoyl)lysine + NAD+ <=> Enzyme N6-(lipoyl)lysine + NADH + H+ (R07618, EC 1.8.1.4). Catalysed by dihydrolipoyl dehydrogenase: lpdA (CHH17_02600), lpdA (CHH17_05040), CHH17_09695.
Step 7: Succinyl-CoA <=> Succinate. ATP + Succinate + CoA <=> ADP + Orthophosphate + Succinyl-CoA (R00405, EC 6.2.1.5). Catalysed by succinyl-CoA synthetase alpha subunit: CHH17_07275; succinyl-CoA synthetase beta subunit: CHH17_13020.
Step 8: Succinate <=> Fumarate. Quinone + Succinate <=> Hydroquinone + Fumarate (R02164, EC 1.3.5.1). Catalysed by succinate dehydrogenase flavoprotein subunit: sdhA (CHH17_18415); succinate dehydrogenase iron-sulfur subunit: CHH17_18410; succinate dehydrogenase cytochrome b subunit: CHH17_18420.
Step 9: Fumarate <=> (S)-Malate. (S)-Malate <=> Fumarate + H2O (R01082, EC 4.2.1.2). Catalysed by fumarate hydratase, class I: CHH17_17805.
Step 10: (S)-Malate <=> Oxaloacetate. (S)-Malate + NAD+ <=> Oxaloacetate + NADH + H+ (R00342, EC 1.1.1.37). Catalysed by malate dehydrogenase: mdh (CHH17_06380).

[Pyruvate oxidation, pyruvate => acetyl-CoA (module M00307, complete in this genome)]
Step 1: Pyruvate + Thiamin diphosphate => 2-(alpha-Hydroxyethyl)thiamine diphosphate. Pyruvate + Thiamin diphosphate <=> 2-(alpha-Hydroxyethyl)thiamine diphosphate + CO2 (R00014, EC 1.2.4.1). Catalysed by pyruvate dehydrogenase E1 component subunit alpha: pdhA (CHH17_05115); pyruvate dehydrogenase E1 component subunit beta: CHH17_14350.
Step 2: 2-(alpha-Hydroxyethyl)thiamine diphosphate + Enzyme N6-(lipoyl)lysine <=> [Dihydrolipoyllysine-residue acetyltransferase] S-acetyldihydrolipoyllysine + Thiamin diphosphate (R03270, EC 1.2.4.1). Catalysed by pyruvate dehydrogenase E1 component subunit alpha: pdhA; pyruvate dehydrogenase E1 component subunit beta: CHH17_14350.
Step 3: [Dihydrolipoyllysine-residue acetyltransferase] S-acetyldihydrolipoyllysine <=> Acetyl-CoA + Enzyme N6-(dihydrolipoyl)lysine. Acetyl-CoA + Enzyme N6-(dihydrolipoyl)lysine <=> CoA + [Dihydrolipoyllysine-residue acetyltransferase] S-acetyldihydrolipoyllysine (R02569, EC 2.3.1.12). Catalysed by pyruvate dehydrogenase E2 component (dihydrolipoyllysine-residue acetyltransferase): CHH17_05120.
  Alternative to steps 1-3: Pyruvate => Acetyl-CoA. Pyruvate + CoA + NAD+ <=> Acetyl-CoA + CO2 + NADH + H+ (R00209, EC 1.2.1.104). Catalysed by pyruvate dehydrogenase E1 component subunit alpha: pdhA; pyruvate dehydrogenase E1 component subunit beta: CHH17_14350; dihydrolipoyl dehydrogenase: lpdA, CHH17_09695; pyruvate dehydrogenase E2 component (dihydrolipoyllysine-residue acetyltransferase): CHH17_05120.
Step 4: Enzyme N6-(dihydrolipoyl)lysine <=> Enzyme N6-(lipoyl)lysine. Reaction R07618 (lpdA, CHH17_09695), as in step 6 of module M00009.

[Further reactions]
  Oxaloacetate => Phosphoenolpyruvate. ATP + Oxaloacetate <=> ADP + Phosphoenolpyruvate + CO2 (R00341, EC 4.1.1.49). Catalysed by phosphoenolpyruvate carboxykinase (ATP): pckA (CHH17_07585), pckA (CHH17_12830).

[Compounds on the reference map, across all species]
Pyruvate; Acetyl-CoA; 2-Oxoglutarate; Oxaloacetate; Succinate; Thiamin diphosphate; Phosphoenolpyruvate; Succinyl-CoA; Fumarate; (S)-Malate; Citrate; Isocitrate; cis-Aconitate; 2-(alpha-Hydroxyethyl)thiamine diphosphate; Oxalosuccinate; 3-Carboxy-1-hydroxypropyl-ThPP; Enzyme N6-(lipoyl)lysine; Enzyme N6-(dihydrolipoyl)lysine; [Dihydrolipoyllysine-residue succinyltransferase] S-succinyldihydrolipoyllysine; [Dihydrolipoyllysine-residue acetyltransferase] S-acetyldihydrolipoyllysine

[Modules complete in this genome]
  Citrate cycle, first carbon oxidation, oxaloacetate => 2-oxoglutarate (M00010)
  Citrate cycle, second carbon oxidation, 2-oxoglutarate => oxaloacetate (M00011)
  Gluconeogenesis, oxaloacetate => fructose-6P (M00003)
  Citrate cycle (TCA cycle, Krebs cycle) (M00009)
  Pyruvate oxidation, pyruvate => acetyl-CoA (M00307)

[Related pathways]
  Glycolysis / Gluconeogenesis; Ascorbate and aldarate metabolism; Fatty acid biosynthesis; Fatty acid degradation; Oxidative phosphorylation; Arginine biosynthesis; Alanine, aspartate and glutamate metabolism; Valine, leucine and isoleucine degradation; Tyrosine metabolism; D-Amino acid metabolism; Glyoxylate and dicarboxylate metabolism
